Regulon: HL.SW.v1.0.G018168 targets
Species: Humulus lupulus
Database: PlantRegMap
Method: promoter scan with the factor's binding motif, no further support

Genes with the motif in their promoter (857):
HL.SW.v1.0.G000007, HL.SW.v1.0.G000020, HL.SW.v1.0.G000021, HL.SW.v1.0.G000062, HL.SW.v1.0.G000080, HL.SW.v1.0.G000165, HL.SW.v1.0.G000181, HL.SW.v1.0.G000299, HL.SW.v1.0.G000304, HL.SW.v1.0.G000473, HL.SW.v1.0.G000612, HL.SW.v1.0.G000672, HL.SW.v1.0.G000698, HL.SW.v1.0.G000723, HL.SW.v1.0.G000748, HL.SW.v1.0.G000866, HL.SW.v1.0.G000954, HL.SW.v1.0.G001143, HL.SW.v1.0.G001253, HL.SW.v1.0.G001301, HL.SW.v1.0.G001327, HL.SW.v1.0.G001331, HL.SW.v1.0.G001376, HL.SW.v1.0.G001385, HL.SW.v1.0.G001419,
HL.SW.v1.0.G001444, HL.SW.v1.0.G001458, HL.SW.v1.0.G001466, HL.SW.v1.0.G001624, HL.SW.v1.0.G001636, HL.SW.v1.0.G001767, HL.SW.v1.0.G001856, HL.SW.v1.0.G001944, HL.SW.v1.0.G001958, HL.SW.v1.0.G001979, HL.SW.v1.0.G002014, HL.SW.v1.0.G002015, HL.SW.v1.0.G002016, HL.SW.v1.0.G002057, HL.SW.v1.0.G002099, HL.SW.v1.0.G002147, HL.SW.v1.0.G002162, HL.SW.v1.0.G002200, HL.SW.v1.0.G002281, HL.SW.v1.0.G002290, HL.SW.v1.0.G002328, HL.SW.v1.0.G002386, HL.SW.v1.0.G002422, HL.SW.v1.0.G002463, HL.SW.v1.0.G002508,
HL.SW.v1.0.G002513, HL.SW.v1.0.G002521, HL.SW.v1.0.G002523, HL.SW.v1.0.G002577, HL.SW.v1.0.G002745, HL.SW.v1.0.G002748, HL.SW.v1.0.G002763, HL.SW.v1.0.G002879, HL.SW.v1.0.G002892, HL.SW.v1.0.G002893, HL.SW.v1.0.G002900, HL.SW.v1.0.G003008, HL.SW.v1.0.G003077, HL.SW.v1.0.G003166, HL.SW.v1.0.G003184, HL.SW.v1.0.G003255, HL.SW.v1.0.G003284, HL.SW.v1.0.G003590, HL.SW.v1.0.G003596, HL.SW.v1.0.G003603, HL.SW.v1.0.G003611, HL.SW.v1.0.G003795, HL.SW.v1.0.G003819, HL.SW.v1.0.G004092, HL.SW.v1.0.G004108,
HL.SW.v1.0.G004112, HL.SW.v1.0.G004270, HL.SW.v1.0.G004278, HL.SW.v1.0.G004365, HL.SW.v1.0.G004502, HL.SW.v1.0.G004558, HL.SW.v1.0.G004559, HL.SW.v1.0.G004634, HL.SW.v1.0.G004654, HL.SW.v1.0.G004712, HL.SW.v1.0.G004727, HL.SW.v1.0.G004809, HL.SW.v1.0.G004822, HL.SW.v1.0.G004878, HL.SW.v1.0.G004908, HL.SW.v1.0.G004926, HL.SW.v1.0.G004941, HL.SW.v1.0.G005018, HL.SW.v1.0.G005052, HL.SW.v1.0.G005080, HL.SW.v1.0.G005167, HL.SW.v1.0.G005192, HL.SW.v1.0.G005433, HL.SW.v1.0.G005448, HL.SW.v1.0.G005478,
HL.SW.v1.0.G005550, HL.SW.v1.0.G005700, HL.SW.v1.0.G005738, HL.SW.v1.0.G005767, HL.SW.v1.0.G005769, HL.SW.v1.0.G005824, HL.SW.v1.0.G005966, HL.SW.v1.0.G005999, HL.SW.v1.0.G006101, HL.SW.v1.0.G006144, HL.SW.v1.0.G006289, HL.SW.v1.0.G006402, HL.SW.v1.0.G006403, HL.SW.v1.0.G006456, HL.SW.v1.0.G006469, HL.SW.v1.0.G006525, HL.SW.v1.0.G006556, HL.SW.v1.0.G006561, HL.SW.v1.0.G006707, HL.SW.v1.0.G006708, HL.SW.v1.0.G006733, HL.SW.v1.0.G006790, HL.SW.v1.0.G006816, HL.SW.v1.0.G006869, HL.SW.v1.0.G006938,
HL.SW.v1.0.G006978, HL.SW.v1.0.G007181, HL.SW.v1.0.G007183, HL.SW.v1.0.G007223, HL.SW.v1.0.G007296, HL.SW.v1.0.G007449, HL.SW.v1.0.G007478, HL.SW.v1.0.G007655, HL.SW.v1.0.G007697, HL.SW.v1.0.G007711, HL.SW.v1.0.G007776, HL.SW.v1.0.G007805, HL.SW.v1.0.G007806, HL.SW.v1.0.G007852, HL.SW.v1.0.G007941, HL.SW.v1.0.G008017, HL.SW.v1.0.G008019, HL.SW.v1.0.G008022, HL.SW.v1.0.G008073, HL.SW.v1.0.G008107, HL.SW.v1.0.G008201, HL.SW.v1.0.G008258, HL.SW.v1.0.G008274, HL.SW.v1.0.G008299, HL.SW.v1.0.G008303,
HL.SW.v1.0.G008403, HL.SW.v1.0.G008480, HL.SW.v1.0.G008534, HL.SW.v1.0.G008556, HL.SW.v1.0.G008582, HL.SW.v1.0.G008703, HL.SW.v1.0.G008807, HL.SW.v1.0.G008924, HL.SW.v1.0.G008961, HL.SW.v1.0.G008998, HL.SW.v1.0.G009006, HL.SW.v1.0.G009055, HL.SW.v1.0.G009079, HL.SW.v1.0.G009090, HL.SW.v1.0.G009151, HL.SW.v1.0.G009161, HL.SW.v1.0.G009223, HL.SW.v1.0.G009298, HL.SW.v1.0.G009306, HL.SW.v1.0.G009398, HL.SW.v1.0.G009594, HL.SW.v1.0.G009605, HL.SW.v1.0.G009720, HL.SW.v1.0.G009758, HL.SW.v1.0.G009776,
HL.SW.v1.0.G009860, HL.SW.v1.0.G009944, HL.SW.v1.0.G009945, HL.SW.v1.0.G009981, HL.SW.v1.0.G010002, HL.SW.v1.0.G010039, HL.SW.v1.0.G010076, HL.SW.v1.0.G010099, HL.SW.v1.0.G010210, HL.SW.v1.0.G010361, HL.SW.v1.0.G010397, HL.SW.v1.0.G010558, HL.SW.v1.0.G010706, HL.SW.v1.0.G010776, HL.SW.v1.0.G010810, HL.SW.v1.0.G010878, HL.SW.v1.0.G010904, HL.SW.v1.0.G010950, HL.SW.v1.0.G010995, HL.SW.v1.0.G011012, HL.SW.v1.0.G011070, HL.SW.v1.0.G011126, HL.SW.v1.0.G011253, HL.SW.v1.0.G011319, HL.SW.v1.0.G011320,
HL.SW.v1.0.G011388, HL.SW.v1.0.G011411, HL.SW.v1.0.G011426, HL.SW.v1.0.G011473, HL.SW.v1.0.G011500, HL.SW.v1.0.G011540, HL.SW.v1.0.G011714, HL.SW.v1.0.G011896, HL.SW.v1.0.G011947, HL.SW.v1.0.G012138, HL.SW.v1.0.G012159, HL.SW.v1.0.G012197, HL.SW.v1.0.G012291, HL.SW.v1.0.G012297, HL.SW.v1.0.G012299, HL.SW.v1.0.G012309, HL.SW.v1.0.G012330, HL.SW.v1.0.G012358, HL.SW.v1.0.G012420, HL.SW.v1.0.G012457, HL.SW.v1.0.G012468, HL.SW.v1.0.G012590, HL.SW.v1.0.G012702, HL.SW.v1.0.G012712, HL.SW.v1.0.G012773,
HL.SW.v1.0.G012779, HL.SW.v1.0.G012795, HL.SW.v1.0.G012797, HL.SW.v1.0.G012839, HL.SW.v1.0.G012850, HL.SW.v1.0.G012930, HL.SW.v1.0.G012968, HL.SW.v1.0.G012982, HL.SW.v1.0.G013061, HL.SW.v1.0.G013089, HL.SW.v1.0.G013110, HL.SW.v1.0.G013113, HL.SW.v1.0.G013119, HL.SW.v1.0.G013127, HL.SW.v1.0.G013232, HL.SW.v1.0.G013263, HL.SW.v1.0.G013316, HL.SW.v1.0.G013381, HL.SW.v1.0.G013406, HL.SW.v1.0.G013451, HL.SW.v1.0.G013453, HL.SW.v1.0.G013500, HL.SW.v1.0.G013505, HL.SW.v1.0.G013529, HL.SW.v1.0.G013538,
HL.SW.v1.0.G013696, HL.SW.v1.0.G013717, HL.SW.v1.0.G013747, HL.SW.v1.0.G013810, HL.SW.v1.0.G013829, HL.SW.v1.0.G013876, HL.SW.v1.0.G013918, HL.SW.v1.0.G013921, HL.SW.v1.0.G013955, HL.SW.v1.0.G013986, HL.SW.v1.0.G014013, HL.SW.v1.0.G014043, HL.SW.v1.0.G014100, HL.SW.v1.0.G014130, HL.SW.v1.0.G014205, HL.SW.v1.0.G014206, HL.SW.v1.0.G014272, HL.SW.v1.0.G014282, HL.SW.v1.0.G014313, HL.SW.v1.0.G014330, HL.SW.v1.0.G014369, HL.SW.v1.0.G014397, HL.SW.v1.0.G014398, HL.SW.v1.0.G014425, HL.SW.v1.0.G014463,
HL.SW.v1.0.G014519, HL.SW.v1.0.G014581, HL.SW.v1.0.G014594, HL.SW.v1.0.G014607, HL.SW.v1.0.G014626, HL.SW.v1.0.G014713, HL.SW.v1.0.G014792, HL.SW.v1.0.G014810, HL.SW.v1.0.G014847, HL.SW.v1.0.G014894, HL.SW.v1.0.G014924, HL.SW.v1.0.G014941, HL.SW.v1.0.G014999, HL.SW.v1.0.G015003, HL.SW.v1.0.G015104, HL.SW.v1.0.G015131, HL.SW.v1.0.G015139, HL.SW.v1.0.G015140, HL.SW.v1.0.G015182, HL.SW.v1.0.G015244, HL.SW.v1.0.G015252, HL.SW.v1.0.G015255, HL.SW.v1.0.G015376, HL.SW.v1.0.G015483, HL.SW.v1.0.G015543,
HL.SW.v1.0.G015559, HL.SW.v1.0.G015566, HL.SW.v1.0.G015781, HL.SW.v1.0.G015901, HL.SW.v1.0.G016087, HL.SW.v1.0.G016391, HL.SW.v1.0.G016438, HL.SW.v1.0.G016497, HL.SW.v1.0.G016832, HL.SW.v1.0.G016849, HL.SW.v1.0.G016865, HL.SW.v1.0.G016967, HL.SW.v1.0.G017016, HL.SW.v1.0.G017069, HL.SW.v1.0.G017070, HL.SW.v1.0.G017179, HL.SW.v1.0.G017191, HL.SW.v1.0.G017200, HL.SW.v1.0.G017201, HL.SW.v1.0.G017221, HL.SW.v1.0.G017233, HL.SW.v1.0.G017237, HL.SW.v1.0.G017340, HL.SW.v1.0.G017358, HL.SW.v1.0.G017389,
HL.SW.v1.0.G017397, HL.SW.v1.0.G017424, HL.SW.v1.0.G017497, HL.SW.v1.0.G017523, HL.SW.v1.0.G017703, HL.SW.v1.0.G017808, HL.SW.v1.0.G017836, HL.SW.v1.0.G017852, HL.SW.v1.0.G018029, HL.SW.v1.0.G018030, HL.SW.v1.0.G018070, HL.SW.v1.0.G018077, HL.SW.v1.0.G018131, HL.SW.v1.0.G018133, HL.SW.v1.0.G018216, HL.SW.v1.0.G018240, HL.SW.v1.0.G018289, HL.SW.v1.0.G018414, HL.SW.v1.0.G018574, HL.SW.v1.0.G018616, HL.SW.v1.0.G018631, HL.SW.v1.0.G018712, HL.SW.v1.0.G018720, HL.SW.v1.0.G018721, HL.SW.v1.0.G018772,
HL.SW.v1.0.G018783, HL.SW.v1.0.G018802, HL.SW.v1.0.G018817, HL.SW.v1.0.G018899, HL.SW.v1.0.G018915, HL.SW.v1.0.G018957, HL.SW.v1.0.G018962, HL.SW.v1.0.G018970, HL.SW.v1.0.G018977, HL.SW.v1.0.G019063, HL.SW.v1.0.G019140, HL.SW.v1.0.G019141, HL.SW.v1.0.G019142, HL.SW.v1.0.G019167, HL.SW.v1.0.G019296, HL.SW.v1.0.G019347, HL.SW.v1.0.G019352, HL.SW.v1.0.G019378, HL.SW.v1.0.G019383, HL.SW.v1.0.G019394, HL.SW.v1.0.G019485, HL.SW.v1.0.G019526, HL.SW.v1.0.G019536, HL.SW.v1.0.G019651, HL.SW.v1.0.G019720,
HL.SW.v1.0.G019727, HL.SW.v1.0.G019822, HL.SW.v1.0.G019858, HL.SW.v1.0.G020029, HL.SW.v1.0.G020054, HL.SW.v1.0.G020080, HL.SW.v1.0.G020123, HL.SW.v1.0.G020247, HL.SW.v1.0.G020446, HL.SW.v1.0.G020472, HL.SW.v1.0.G020474, HL.SW.v1.0.G020503, HL.SW.v1.0.G020520, HL.SW.v1.0.G020550, HL.SW.v1.0.G020614, HL.SW.v1.0.G020844, HL.SW.v1.0.G020856, HL.SW.v1.0.G020869, HL.SW.v1.0.G020901, HL.SW.v1.0.G021010, HL.SW.v1.0.G021042, HL.SW.v1.0.G021088, HL.SW.v1.0.G021093, HL.SW.v1.0.G021125, HL.SW.v1.0.G021166,
HL.SW.v1.0.G021226, HL.SW.v1.0.G021258, HL.SW.v1.0.G021313, HL.SW.v1.0.G021320, HL.SW.v1.0.G021323, HL.SW.v1.0.G021400, HL.SW.v1.0.G021419, HL.SW.v1.0.G021603, HL.SW.v1.0.G021659, HL.SW.v1.0.G021687, HL.SW.v1.0.G021732, HL.SW.v1.0.G021894, HL.SW.v1.0.G022026, HL.SW.v1.0.G022050, HL.SW.v1.0.G022115, HL.SW.v1.0.G022178, HL.SW.v1.0.G022190, HL.SW.v1.0.G022196, HL.SW.v1.0.G022248, HL.SW.v1.0.G022272, HL.SW.v1.0.G022378, HL.SW.v1.0.G022386, HL.SW.v1.0.G022449, HL.SW.v1.0.G022509, HL.SW.v1.0.G022585,
HL.SW.v1.0.G022682, HL.SW.v1.0.G022784, HL.SW.v1.0.G022846, HL.SW.v1.0.G023298, HL.SW.v1.0.G023309, HL.SW.v1.0.G023310, HL.SW.v1.0.G023311, HL.SW.v1.0.G023353, HL.SW.v1.0.G023540, HL.SW.v1.0.G023575, HL.SW.v1.0.G023588, HL.SW.v1.0.G023716, HL.SW.v1.0.G023740, HL.SW.v1.0.G023751, HL.SW.v1.0.G023862, HL.SW.v1.0.G023902, HL.SW.v1.0.G024017, HL.SW.v1.0.G024063, HL.SW.v1.0.G024149, HL.SW.v1.0.G024169, HL.SW.v1.0.G024190, HL.SW.v1.0.G024225, HL.SW.v1.0.G024262, HL.SW.v1.0.G024263, HL.SW.v1.0.G024336,
HL.SW.v1.0.G024452, HL.SW.v1.0.G024454, HL.SW.v1.0.G024498, HL.SW.v1.0.G024538, HL.SW.v1.0.G024605, HL.SW.v1.0.G024632, HL.SW.v1.0.G024745, HL.SW.v1.0.G024757, HL.SW.v1.0.G024786, HL.SW.v1.0.G024928, HL.SW.v1.0.G024943, HL.SW.v1.0.G025036, HL.SW.v1.0.G025147, HL.SW.v1.0.G025165, HL.SW.v1.0.G025251, HL.SW.v1.0.G025325, HL.SW.v1.0.G025326, HL.SW.v1.0.G025360, HL.SW.v1.0.G025430, HL.SW.v1.0.G025434, HL.SW.v1.0.G025699, HL.SW.v1.0.G025738, HL.SW.v1.0.G025740, HL.SW.v1.0.G025747, HL.SW.v1.0.G025790,
HL.SW.v1.0.G025854, HL.SW.v1.0.G025910, HL.SW.v1.0.G025932, HL.SW.v1.0.G025939, HL.SW.v1.0.G025944, HL.SW.v1.0.G026133, HL.SW.v1.0.G026163, HL.SW.v1.0.G026202, HL.SW.v1.0.G026267, HL.SW.v1.0.G026322, HL.SW.v1.0.G026376, HL.SW.v1.0.G026386, HL.SW.v1.0.G026604, HL.SW.v1.0.G026643, HL.SW.v1.0.G026645, HL.SW.v1.0.G026812, HL.SW.v1.0.G026854, HL.SW.v1.0.G026879, HL.SW.v1.0.G026961, HL.SW.v1.0.G027043, HL.SW.v1.0.G027098, HL.SW.v1.0.G027166, HL.SW.v1.0.G027199, HL.SW.v1.0.G027238, HL.SW.v1.0.G027607,
HL.SW.v1.0.G027613, HL.SW.v1.0.G027628, HL.SW.v1.0.G027630, HL.SW.v1.0.G027705, HL.SW.v1.0.G027718, HL.SW.v1.0.G027797, HL.SW.v1.0.G027858, HL.SW.v1.0.G027872, HL.SW.v1.0.G027924, HL.SW.v1.0.G028065, HL.SW.v1.0.G028240, HL.SW.v1.0.G028286, HL.SW.v1.0.G028318, HL.SW.v1.0.G028335, HL.SW.v1.0.G028415, HL.SW.v1.0.G028519, HL.SW.v1.0.G028556, HL.SW.v1.0.G028579, HL.SW.v1.0.G028616, HL.SW.v1.0.G028722, HL.SW.v1.0.G028731, HL.SW.v1.0.G028768, HL.SW.v1.0.G028805, HL.SW.v1.0.G028841, HL.SW.v1.0.G028874,
HL.SW.v1.0.G028878, HL.SW.v1.0.G028905, HL.SW.v1.0.G028959, HL.SW.v1.0.G028971, HL.SW.v1.0.G028981, HL.SW.v1.0.G029004, HL.SW.v1.0.G029020, HL.SW.v1.0.G029138, HL.SW.v1.0.G029312, HL.SW.v1.0.G029354, HL.SW.v1.0.G029465, HL.SW.v1.0.G029618, HL.SW.v1.0.G029647, HL.SW.v1.0.G029653, HL.SW.v1.0.G029686, HL.SW.v1.0.G029697, HL.SW.v1.0.G029718, HL.SW.v1.0.G029915, HL.SW.v1.0.G030012, HL.SW.v1.0.G030163, HL.SW.v1.0.G030180, HL.SW.v1.0.G030254, HL.SW.v1.0.G030348, HL.SW.v1.0.G030456, HL.SW.v1.0.G030569,
HL.SW.v1.0.G030609, HL.SW.v1.0.G030632, HL.SW.v1.0.G030799, HL.SW.v1.0.G030857, HL.SW.v1.0.G030914, HL.SW.v1.0.G030916, HL.SW.v1.0.G031065, HL.SW.v1.0.G031075, HL.SW.v1.0.G031135, HL.SW.v1.0.G031210, HL.SW.v1.0.G031211, HL.SW.v1.0.G031218, HL.SW.v1.0.G031259, HL.SW.v1.0.G031278, HL.SW.v1.0.G031405, HL.SW.v1.0.G031411, HL.SW.v1.0.G031442, HL.SW.v1.0.G031606, HL.SW.v1.0.G031628, HL.SW.v1.0.G031635, HL.SW.v1.0.G031672, HL.SW.v1.0.G031713, HL.SW.v1.0.G031827, HL.SW.v1.0.G031907, HL.SW.v1.0.G032116,
HL.SW.v1.0.G032120, HL.SW.v1.0.G032232, HL.SW.v1.0.G032242, HL.SW.v1.0.G032262, HL.SW.v1.0.G032276, HL.SW.v1.0.G032419, HL.SW.v1.0.G032426, HL.SW.v1.0.G032458, HL.SW.v1.0.G032472, HL.SW.v1.0.G032494, HL.SW.v1.0.G032620, HL.SW.v1.0.G032675, HL.SW.v1.0.G032740, HL.SW.v1.0.G032755, HL.SW.v1.0.G032938, HL.SW.v1.0.G032963, HL.SW.v1.0.G033023, HL.SW.v1.0.G033128, HL.SW.v1.0.G033160, HL.SW.v1.0.G033198, HL.SW.v1.0.G033246, HL.SW.v1.0.G033349, HL.SW.v1.0.G033356, HL.SW.v1.0.G033455, HL.SW.v1.0.G033474,
HL.SW.v1.0.G033560, HL.SW.v1.0.G033600, HL.SW.v1.0.G033818, HL.SW.v1.0.G033844, HL.SW.v1.0.G033884, HL.SW.v1.0.G033926, HL.SW.v1.0.G033985, HL.SW.v1.0.G034059, HL.SW.v1.0.G034111, HL.SW.v1.0.G034113, HL.SW.v1.0.G034172, HL.SW.v1.0.G034218, HL.SW.v1.0.G034221, HL.SW.v1.0.G034233, HL.SW.v1.0.G034234, HL.SW.v1.0.G034276, HL.SW.v1.0.G034295, HL.SW.v1.0.G034335, HL.SW.v1.0.G034431, HL.SW.v1.0.G034483, HL.SW.v1.0.G034528, HL.SW.v1.0.G034744, HL.SW.v1.0.G034749, HL.SW.v1.0.G034751, HL.SW.v1.0.G034768,
HL.SW.v1.0.G034930, HL.SW.v1.0.G034938, HL.SW.v1.0.G034967, HL.SW.v1.0.G034972, HL.SW.v1.0.G035012, HL.SW.v1.0.G035022, HL.SW.v1.0.G035076, HL.SW.v1.0.G035170, HL.SW.v1.0.G035171, HL.SW.v1.0.G035177, HL.SW.v1.0.G035184, HL.SW.v1.0.G035213, HL.SW.v1.0.G035246, HL.SW.v1.0.G035380, HL.SW.v1.0.G035421, HL.SW.v1.0.G035431, HL.SW.v1.0.G035434, HL.SW.v1.0.G035503, HL.SW.v1.0.G035614, HL.SW.v1.0.G035664, HL.SW.v1.0.G035695, HL.SW.v1.0.G035734, HL.SW.v1.0.G035735, HL.SW.v1.0.G035736, HL.SW.v1.0.G035759,
HL.SW.v1.0.G035843, HL.SW.v1.0.G035844, HL.SW.v1.0.G035862, HL.SW.v1.0.G035897, HL.SW.v1.0.G035968, HL.SW.v1.0.G036181, HL.SW.v1.0.G036185, HL.SW.v1.0.G036240, HL.SW.v1.0.G036246, HL.SW.v1.0.G036266, HL.SW.v1.0.G036308, HL.SW.v1.0.G036354, HL.SW.v1.0.G036410, HL.SW.v1.0.G036462, HL.SW.v1.0.G036495, HL.SW.v1.0.G036502, HL.SW.v1.0.G036565, HL.SW.v1.0.G036582, HL.SW.v1.0.G036593, HL.SW.v1.0.G036608, HL.SW.v1.0.G036690, HL.SW.v1.0.G036792, HL.SW.v1.0.G036838, HL.SW.v1.0.G036858, HL.SW.v1.0.G036866,
HL.SW.v1.0.G036925, HL.SW.v1.0.G036945, HL.SW.v1.0.G036956, HL.SW.v1.0.G036980, HL.SW.v1.0.G037005, HL.SW.v1.0.G037078, HL.SW.v1.0.G037150, HL.SW.v1.0.G037223, HL.SW.v1.0.G037338, HL.SW.v1.0.G037389, HL.SW.v1.0.G037395, HL.SW.v1.0.G037449, HL.SW.v1.0.G037518, HL.SW.v1.0.G037525, HL.SW.v1.0.G037599, HL.SW.v1.0.G037609, HL.SW.v1.0.G037714, HL.SW.v1.0.G037764, HL.SW.v1.0.G037817, HL.SW.v1.0.G037828, HL.SW.v1.0.G037849, HL.SW.v1.0.G037871, HL.SW.v1.0.G037872, HL.SW.v1.0.G037883, HL.SW.v1.0.G037915,
HL.SW.v1.0.G037921, HL.SW.v1.0.G037931, HL.SW.v1.0.G037950, HL.SW.v1.0.G037963, HL.SW.v1.0.G037989, HL.SW.v1.0.G038057, HL.SW.v1.0.G038299, HL.SW.v1.0.G038321, HL.SW.v1.0.G038344, HL.SW.v1.0.G038431, HL.SW.v1.0.G038487, HL.SW.v1.0.G038506, HL.SW.v1.0.G038545, HL.SW.v1.0.G038594, HL.SW.v1.0.G038646, HL.SW.v1.0.G038648, HL.SW.v1.0.G038683, HL.SW.v1.0.G038734, HL.SW.v1.0.G038761, HL.SW.v1.0.G038828, HL.SW.v1.0.G038842, HL.SW.v1.0.G038850, HL.SW.v1.0.G039059, HL.SW.v1.0.G039123, HL.SW.v1.0.G039285,
HL.SW.v1.0.G039375, HL.SW.v1.0.G039378, HL.SW.v1.0.G039390, HL.SW.v1.0.G039521, HL.SW.v1.0.G039532, HL.SW.v1.0.G039642, HL.SW.v1.0.G039711, HL.SW.v1.0.G039712, HL.SW.v1.0.G039717, HL.SW.v1.0.G039734, HL.SW.v1.0.G039774, HL.SW.v1.0.G039797, HL.SW.v1.0.G039849, HL.SW.v1.0.G039853, HL.SW.v1.0.G039970, HL.SW.v1.0.G040013, HL.SW.v1.0.G040061, HL.SW.v1.0.G040214, HL.SW.v1.0.G040332, HL.SW.v1.0.G040334, HL.SW.v1.0.G040356, HL.SW.v1.0.G040502, HL.SW.v1.0.G040571, HL.SW.v1.0.G040577, HL.SW.v1.0.G040614,
HL.SW.v1.0.G040649, HL.SW.v1.0.G040769, HL.SW.v1.0.G040811, HL.SW.v1.0.G040935, HL.SW.v1.0.G040961, HL.SW.v1.0.G041007, HL.SW.v1.0.G041013, HL.SW.v1.0.G041096, HL.SW.v1.0.G041120, HL.SW.v1.0.G041135, HL.SW.v1.0.G041171, HL.SW.v1.0.G041172, HL.SW.v1.0.G041175, HL.SW.v1.0.G041177, HL.SW.v1.0.G041187, HL.SW.v1.0.G041197, HL.SW.v1.0.G041317, HL.SW.v1.0.G041348, HL.SW.v1.0.G041580, HL.SW.v1.0.G041588, HL.SW.v1.0.G041622, HL.SW.v1.0.G041632, HL.SW.v1.0.G041634, HL.SW.v1.0.G041680, HL.SW.v1.0.G041691,
HL.SW.v1.0.G041702, HL.SW.v1.0.G041729, HL.SW.v1.0.G041756, HL.SW.v1.0.G041817, HL.SW.v1.0.G041849, HL.SW.v1.0.G042114, HL.SW.v1.0.G042259, HL.SW.v1.0.G042337, HL.SW.v1.0.G042369, HL.SW.v1.0.G042427, HL.SW.v1.0.G042477, HL.SW.v1.0.G042640, HL.SW.v1.0.G042649, HL.SW.v1.0.G042654, HL.SW.v1.0.G042699, HL.SW.v1.0.G042809, HL.SW.v1.0.G042830, HL.SW.v1.0.G042987, HL.SW.v1.0.G043028, HL.SW.v1.0.G043067, HL.SW.v1.0.G043089, HL.SW.v1.0.G043092, HL.SW.v1.0.G043142, HL.SW.v1.0.G043198, HL.SW.v1.0.G043306,
HL.SW.v1.0.G043315, HL.SW.v1.0.G043355, HL.SW.v1.0.G043357, HL.SW.v1.0.G043378, HL.SW.v1.0.G043413, HL.SW.v1.0.G043477, HL.SW.v1.0.G043482, HL.SW.v1.0.G043489, HL.SW.v1.0.G043496, HL.SW.v1.0.G043539, HL.SW.v1.0.G043649, HL.SW.v1.0.G043651, HL.SW.v1.0.G043654, HL.SW.v1.0.G043712, HL.SW.v1.0.G044030, HL.SW.v1.0.G044046, HL.SW.v1.0.G044081, HL.SW.v1.0.G044105, HL.SW.v1.0.G044107, HL.SW.v1.0.G044117, HL.SW.v1.0.G044136, HL.SW.v1.0.G044302, HL.SW.v1.0.G044356, HL.SW.v1.0.G044463, HL.SW.v1.0.G044537,
HL.SW.v1.0.G044546, HL.SW.v1.0.G044555, HL.SW.v1.0.G044679, HL.SW.v1.0.G044713, HL.SW.v1.0.G044723, HL.SW.v1.0.G044913, HL.SW.v1.0.G044927, HL.SW.v1.0.G044931, HL.SW.v1.0.G044985, HL.SW.v1.0.G045026, HL.SW.v1.0.G045115, HL.SW.v1.0.G045136, HL.SW.v1.0.G045169, HL.SW.v1.0.G045285, HL.SW.v1.0.G045321, HL.SW.v1.0.G045367, HL.SW.v1.0.G045576, HL.SW.v1.0.G045600, HL.SW.v1.0.G045642, HL.SW.v1.0.G045661, HL.SW.v1.0.G045699, HL.SW.v1.0.G045776, HL.SW.v1.0.G045870, HL.SW.v1.0.G045883, HL.SW.v1.0.G045901,
HL.SW.v1.0.G045914, HL.SW.v1.0.G046085, HL.SW.v1.0.G046323, HL.SW.v1.0.G046363, HL.SW.v1.0.G046491, HL.SW.v1.0.G046504, HL.SW.v1.0.G046506
